Organism: Paraplanobispora takensis. Proteins placed by automatic annotation (unreviewed entries).

Sub-pathway: UDP-alpha-D-glucuronate from UDP-alpha-D-glucose
Step 1 of 1: UDP-glucose 6-dehydrogenase (EC 1.1.1.22). Genes: algD (Pta02_43640, A0A8J3T0V4), Pta02_55780 (A0A8J3T3V6)
  UDP-alpha-D-glucose + 2 NAD(+) + H2O = UDP-alpha-D-glucuronate + 2 NADH + 3 H(+) [RHEA:23596]

Pathway: UDP-alpha-D-glucuronate biosynthesis (nucleotide-sugar biosynthesis) in Paraplanobispora takensis.
